# Lipoic acid metabolism - Stegodyphus dumicola
KEGG pathway sdm00785
Organism: Stegodyphus dumicola (Eukaryotes > Animals > other Arthropods > Chelicerates)
Genes are placed on KEGG's reference pathway by orthology. The organism may not use every step.
Class: Metabolism > Metabolism of cofactors and vitamins

Pyruvate oxidation, pyruvate => acetyl-CoA (module M00307, complete in this genome)
1. Pyruvate + Thiamin diphosphate => 2-(alpha-Hydroxyethyl)thiamine diphosphate. Pyruvate + Thiamin diphosphate <=> 2-(alpha-Hydroxyethyl)thiamine diphosphate + CO2 (R00014, EC 1.2.4.1). Catalysed by pyruvate dehydrogenase E1 component subunit alpha: 118187526; pyruvate dehydrogenase E1 component subunit beta: Pdhb (118201677).
2. 2-(alpha-Hydroxyethyl)thiamine diphosphate + Enzyme N6-(lipoyl)lysine <=> [Dihydrolipoyllysine-residue acetyltransferase] S-acetyldihydrolipoyllysine + Thiamin diphosphate (R03270, EC 1.2.4.1). Catalysed by pyruvate dehydrogenase E1 component subunit alpha: 118187526; pyruvate dehydrogenase E1 component subunit beta: Pdhb.
3. [Dihydrolipoyllysine-residue acetyltransferase] S-acetyldihydrolipoyllysine => Acetyl-CoA + Enzyme N6-(dihydrolipoyl)lysine. Acetyl-CoA + Enzyme N6-(dihydrolipoyl)lysine <=> CoA + [Dihydrolipoyllysine-residue acetyltransferase] S-acetyldihydrolipoyllysine (R02569, EC 2.3.1.12). Catalysed by pyruvate dehydrogenase E2 component (dihydrolipoyllysine-residue acetyltransferase): muc (118180385).
  Alternative to steps 1-3: Pyruvate => Acetyl-CoA. Pyruvate + CoA + NAD+ <=> Acetyl-CoA + CO2 + NADH + H+ (R00209, EC 1.2.1.104). Catalysed by pyruvate dehydrogenase E1 component subunit alpha: 118187526; pyruvate dehydrogenase E1 component subunit beta: Pdhb; dihydrolipoyl dehydrogenase: 118197087; pyruvate dehydrogenase E2 component (dihydrolipoyllysine-residue acetyltransferase): muc.
4. Enzyme N6-(dihydrolipoyl)lysine <=> Enzyme N6-(lipoyl)lysine. Enzyme N6-(dihydrolipoyl)lysine + NAD+ <=> Enzyme N6-(lipoyl)lysine + NADH + H+ (R07618, EC 1.8.1.4). Catalysed by dihydrolipoyl dehydrogenase: 118197087.

Glycine cleavage system (module M00621, complete in this genome)
1. Glycine + Lipoylprotein <=> [Protein]-S8-aminomethyldihydrolipoyllysine + CO2 (R03425, EC 1.4.4.2). Catalysed by glycine cleavage system P protein (glycine dehydrogenase): 118185722.
2. [Protein]-S8-aminomethyldihydrolipoyllysine + Tetrahydrofolate <=> Dihydrolipoylprotein + 5,10-Methylenetetrahydrofolate + Ammonia (R04125, EC 2.1.2.10). Catalysed by glycine cleavage system T protein (aminomethyltransferase): LOC118201490 (118201490).
3. Dihydrolipoylprotein <=> Lipoylprotein. Dihydrolipoylprotein + NAD+ <=> Lipoylprotein + NADH + H+ (R03815, EC 1.8.1.4). Catalysed by dihydrolipoyl dehydrogenase: 118197087.
4. From the substrate of step 2: Glycine + Tetrahydrofolate => Ammonia + 5,10-Methylenetetrahydrofolate. Glycine + Tetrahydrofolate + NAD+ <=> 5,10-Methylenetetrahydrofolate + Ammonia + CO2 + NADH + H+ (R01221, EC 1.4.1.27). Catalysed by glycine cleavage system P protein (glycine dehydrogenase): 118185722; dihydrolipoyl dehydrogenase: 118197087; glycine cleavage system T protein (aminomethyltransferase): LOC118201490; glycine cleavage system H protein: ppl (118182346).

Lipoic acid biosynthesis, animals and bacteria, octanoyl-ACP => dihydrolipoyl-H => dihydrolipoyl-E2 (module M00883, complete in this genome)
1. Octanoyl-[acp] => [Glycine cleavage system H]-N6-octanoyl-L-lysine. Octanoyl-[acp] + Glycine cleavage system H <=> [Glycine cleavage system H]-N6-octanoyl-L-lysine + Acyl-carrier protein (R12428, EC 2.3.1.181). Catalysed by lipoyl(octanoyl) transferase 2: Lipt2 (118184365).
2. [Glycine cleavage system H]-N6-octanoyl-L-lysine => Dihydrolipoylprotein. [Glycine cleavage system H]-N6-octanoyl-L-lysine + [Fe-S] cluster scaffold protein carrying a [4Fe-4S]2+ cluster + 2 S-Adenosyl-L-methionine + 2 Reduced [2Fe-2S] ferredoxin + 8 H+ <=> Dihydrolipoylprotein + [Fe-S] cluster scaffold protein + 2 Hydrogen sulfide + 4 Fe2+ + 2 L-Methionine + 2 5'-Deoxyadenosine + 2 Oxidized [2Fe-2S] ferredoxin (R12424, EC 2.8.1.8). Catalysed by lipoyl synthase: Las (118192995).
3. Dihydrolipoylprotein => Enzyme N6-(dihydrolipoyl)lysine. Dihydrolipoylprotein + Lipoyl-carrier protein E2 <=> Glycine cleavage system H + Enzyme N6-(dihydrolipoyl)lysine (R12432, EC 2.3.1.204). Catalysed by lipoyltransferase 1: Lipt1 (118193390).

Lipoic acid biosynthesis, plants and bacteria, octanoyl-ACP => dihydrolipoyl-E2/H (module M00881, partly present)
1. Octanoyl-[acp] => [Lipoyl-carrier protein E2]-N6-octanoyl-L-lysine. Octanoyl-[acp] + Lipoyl-carrier protein E2 <=> [Lipoyl-carrier protein E2]-N6-octanoyl-L-lysine + Acyl-carrier protein (R12427, EC 2.3.1.181). Catalysed by lipoyltransferase 1: Lipt1.
2. [Lipoyl-carrier protein E2]-N6-octanoyl-L-lysine => Enzyme N6-(dihydrolipoyl)lysine. [Lipoyl-carrier protein E2]-N6-octanoyl-L-lysine + [Fe-S] cluster scaffold protein carrying a [4Fe-4S]2+ cluster + 2 S-Adenosyl-L-methionine + 2 Reduced [2Fe-2S] ferredoxin + 8 H+ <=> Enzyme N6-(dihydrolipoyl)lysine + [Fe-S] cluster scaffold protein + 2 Hydrogen sulfide + 4 Fe2+ + 2 L-Methionine + 2 5'-Deoxyadenosine + 2 Oxidized [2Fe-2S] ferredoxin (R12423, EC 2.8.1.8). Catalysed by lipoyl synthase: Las.
3. From the substrate of step 1: Octanoyl-[acp] => [Glycine cleavage system H]-N6-octanoyl-L-lysine. Reaction R12428 (Lipt2), as in step 1 of module M00883.
4. [Glycine cleavage system H]-N6-octanoyl-L-lysine => Dihydrolipoylprotein. Reaction R12424 (Las), as in step 2 of module M00883.

Further reactions
  Links Enzyme N6-(dihydrolipoyl)lysine + 2-Methylpropanoyl-CoA and [Dihydrolipoyllysine-residue (2-methylpropanoyl)transferase] S-(2-methylpropanoyl)dihydrolipoyllysine. 2-Methylpropanoyl-CoA + Enzyme N6-(dihydrolipoyl)lysine <=> CoA + [Dihydrolipoyllysine-residue (2-methylpropanoyl)transferase] S-(2-methylpropanoyl)dihydrolipoyllysine (R02662, EC 2.3.1.168). Catalysed by 2-oxoisovalerate dehydrogenase E2 component (dihydrolipoyl transacylase): Dbct (118197215).
  Links Enzyme N6-(dihydrolipoyl)lysine + (S)-2-Methylbutanoyl-CoA and [Dihydrolipoyllysine-residue (2-methylpropanoyl)transferase] S-(2-methylbutanoyl)dihydrolipoyllysine. (S)-2-Methylbutanoyl-CoA + Enzyme N6-(dihydrolipoyl)lysine <=> CoA + [Dihydrolipoyllysine-residue (2-methylpropanoyl)transferase] S-(2-methylbutanoyl)dihydrolipoyllysine (R03174, EC 2.3.1.168). Catalysed by 2-oxoisovalerate dehydrogenase E2 component (dihydrolipoyl transacylase): Dbct.
  Links Enzyme N6-(dihydrolipoyl)lysine + 3-Methylbutanoyl-CoA and [Dihydrolipoyllysine-residue (2-methylpropanoyl)transferase] S-(3-methylbutanoyl)dihydrolipoyllysine. 3-Methylbutanoyl-CoA + Enzyme N6-(dihydrolipoyl)lysine <=> CoA + [Dihydrolipoyllysine-residue (2-methylpropanoyl)transferase] S-(3-methylbutanoyl)dihydrolipoyllysine (R04097, EC 2.3.1.168). Catalysed by 2-oxoisovalerate dehydrogenase E2 component (dihydrolipoyl transacylase): Dbct.
  2-Oxoglutarate + Thiamin diphosphate => 3-Carboxy-1-hydroxypropyl-ThPP. 2-Oxoglutarate + Thiamin diphosphate <=> 3-Carboxy-1-hydroxypropyl-ThPP + CO2 (R00621, EC 1.2.4.2). Catalysed by 2-oxoglutarate dehydrogenase E1 component: Ogdh (118202767).
  3-Carboxy-1-hydroxypropyl-ThPP + Enzyme N6-(lipoyl)lysine <=> [Dihydrolipoyllysine-residue succinyltransferase] S-succinyldihydrolipoyllysine + Thiamin diphosphate (R03316, EC 1.2.4.2). Catalysed by 2-oxoglutarate dehydrogenase E1 component: Ogdh.
  Links Thiamin diphosphate + 3-Methyl-2-oxobutanoic acid and 2-Methyl-1-hydroxypropyl-ThPP. 3-Methyl-2-oxobutanoic acid + Thiamin diphosphate <=> 2-Methyl-1-hydroxypropyl-ThPP + CO2 (R07599, EC 1.2.4.4). Catalysed by 2-oxoisovalerate dehydrogenase E1 component subunit alpha: BckdhA (118192653); 2-oxoisovalerate dehydrogenase E1 component subunit beta: BckdhB (118193943).
  Links 2-Methyl-1-hydroxypropyl-ThPP + Enzyme N6-(lipoyl)lysine and Thiamin diphosphate + [Dihydrolipoyllysine-residue (2-methylpropanoyl)transferase] S-(2-methylpropanoyl)dihydrolipoyllysine. 2-Methyl-1-hydroxypropyl-ThPP + Enzyme N6-(lipoyl)lysine <=> [Dihydrolipoyllysine-residue (2-methylpropanoyl)transferase] S-(2-methylpropanoyl)dihydrolipoyllysine + Thiamin diphosphate (R07600, EC 1.2.4.4). Catalysed by 2-oxoisovalerate dehydrogenase E1 component subunit alpha: BckdhA; 2-oxoisovalerate dehydrogenase E1 component subunit beta: BckdhB.
  Links Thiamin diphosphate + 4-Methyl-2-oxopentanoate and 3-Methyl-1-hydroxybutyl-ThPP. 4-Methyl-2-oxopentanoate + Thiamin diphosphate <=> 3-Methyl-1-hydroxybutyl-ThPP + CO2 (R07601, EC 1.2.4.4). Catalysed by 2-oxoisovalerate dehydrogenase E1 component subunit alpha: BckdhA; 2-oxoisovalerate dehydrogenase E1 component subunit beta: BckdhB.
  Links 3-Methyl-1-hydroxybutyl-ThPP + Enzyme N6-(lipoyl)lysine and Thiamin diphosphate + [Dihydrolipoyllysine-residue (2-methylpropanoyl)transferase] S-(3-methylbutanoyl)dihydrolipoyllysine. 3-Methyl-1-hydroxybutyl-ThPP + Enzyme N6-(lipoyl)lysine <=> [Dihydrolipoyllysine-residue (2-methylpropanoyl)transferase] S-(3-methylbutanoyl)dihydrolipoyllysine + Thiamin diphosphate (R07602, EC 1.2.4.4). Catalysed by 2-oxoisovalerate dehydrogenase E1 component subunit alpha: BckdhA; 2-oxoisovalerate dehydrogenase E1 component subunit beta: BckdhB.
  Links Thiamin diphosphate + (S)-3-Methyl-2-oxopentanoic acid and 2-Methyl-1-hydroxybutyl-ThPP. (S)-3-Methyl-2-oxopentanoic acid + Thiamin diphosphate <=> 2-Methyl-1-hydroxybutyl-ThPP + CO2 (R07603, EC 1.2.4.4). Catalysed by 2-oxoisovalerate dehydrogenase E1 component subunit alpha: BckdhA; 2-oxoisovalerate dehydrogenase E1 component subunit beta: BckdhB.
  Links 2-Methyl-1-hydroxybutyl-ThPP + Enzyme N6-(lipoyl)lysine and Thiamin diphosphate + [Dihydrolipoyllysine-residue (2-methylpropanoyl)transferase] S-(2-methylbutanoyl)dihydrolipoyllysine. 2-Methyl-1-hydroxybutyl-ThPP + Enzyme N6-(lipoyl)lysine <=> [Dihydrolipoyllysine-residue (2-methylpropanoyl)transferase] S-(2-methylbutanoyl)dihydrolipoyllysine + Thiamin diphosphate (R07604, EC 1.2.4.4). Catalysed by 2-oxoisovalerate dehydrogenase E1 component subunit alpha: BckdhA; 2-oxoisovalerate dehydrogenase E1 component subunit beta: BckdhB.
  Thiamin diphosphate + 2-Oxoadipate => 4-Carboxy-1-hydroxybutyryl-ThPP. 2-Oxoadipate + Thiamin diphosphate <=> 4-Carboxy-1-hydroxybutyryl-ThPP + CO2 (R13166, EC 1.2.4.-). Catalysed by 2-oxoadipate dehydrogenase E1 component: 118202984.
  4-Carboxy-1-hydroxybutyryl-ThPP + Enzyme N6-(lipoyl)lysine <=> [Dihydrolipoyllysine-residue succinyltransferase] S-glutaryldihydrolipoyllysine + Thiamin diphosphate (R13167, EC 1.2.4.-). Catalysed by 2-oxoadipate dehydrogenase E1 component: 118202984.
  [Dihydrolipoyllysine-residue succinyltransferase] S-glutaryldihydrolipoyllysine => Enzyme N6-(dihydrolipoyl)lysine + Glutaryl-CoA. Glutaryl-CoA + Enzyme N6-(dihydrolipoyl)lysine <=> CoA + [Dihydrolipoyllysine-residue succinyltransferase] S-glutaryldihydrolipoyllysine (R02571, EC 2.3.1.61). Catalysed by 2-oxoglutarate dehydrogenase E2 component (dihydrolipoamide succinyltransferase): 118192722.
  [Dihydrolipoyllysine-residue succinyltransferase] S-succinyldihydrolipoyllysine => Succinyl-CoA + Enzyme N6-(dihydrolipoyl)lysine. Succinyl-CoA + Enzyme N6-(dihydrolipoyl)lysine <=> CoA + [Dihydrolipoyllysine-residue succinyltransferase] S-succinyldihydrolipoyllysine (R02570, EC 2.3.1.61). Catalysed by 2-oxoglutarate dehydrogenase E2 component (dihydrolipoamide succinyltransferase): 118192722.
  Lipoyl-AMP => Enzyme N6-(lipoyl)lysine. Lipoyl-AMP + Lipoyl-carrier protein E2 <=> Enzyme N6-(lipoyl)lysine + AMP (R12450). Catalysed by lipoyltransferase 1: Lipt1.

Modules complete in this genome
  Glycine cleavage system (M00621)
  Pyruvate oxidation, pyruvate => acetyl-CoA (M00307)
  Lipoic acid biosynthesis, eukaryotes, octanoyl-ACP => dihydrolipoyl-H (M00882)
  Lipoic acid biosynthesis, animals and bacteria, octanoyl-ACP => dihydrolipoyl-H => dihydrolipoyl-E2 (M00883)
